Fatty acid beta-oxidation in Pseudomonas savastanoi pv. phaseolicola 1448A

Class: Lipid metabolism. Proteins placed by automatic annotation (unreviewed entries).

Member: long-chain-acyl-CoA dehydrogenase (EC 1.3.8.8); medium-chain acyl-CoA dehydrogenase (EC 1.3.8.7). Genes: PSPPH_1621 (Q48L60)
  a long-chain 2,3-saturated fatty acyl-CoA + oxidized [electron-transfer flavoprotein] + H(+) = a long-chain (2E)-enoyl-CoA + reduced [electron-transfer flavoprotein] [RHEA:17721]
  a medium-chain 2,3-saturated fatty acyl-CoA + oxidized [electron-transfer flavoprotein] + H(+) = a medium-chain (2E)-enoyl-CoA + reduced [electron-transfer flavoprotein] [RHEA:14477]
Other members. Genes: PSPPH_2608 (Q48IH9)
